Acarbose and validamycin biosynthesis - Aeoliella mucimassa
KEGG pathway amuc00525
Organism: Aeoliella mucimassa (Prokaryotes > Bacteria > Planctomycetota > Aeoliella)
Genes are placed on KEGG's reference pathway by orthology. The organism may not use every step.
Only part of this genome's gene assignments is listed here.
Class: Metabolism > Biosynthesis of other secondary metabolites

Reactions
- D-Glucose 1-phosphate => dTDP-glucose. dTTP + D-Glucose 1-phosphate <=> Diphosphate + dTDP-glucose (R02328, EC 2.7.7.24). Catalysed by glucose-1-phosphate thymidylyltransferase: rmlA2 (Pan181_31220).
- dTDP-glucose => dTDP-4-oxo-6-deoxy-D-glucose. dTDP-glucose <=> dTDP-4-oxo-6-deoxy-D-glucose + H2O (R06513, EC 4.2.1.46). Catalysed by dTDP-glucose 4,6-dehydratase: rffG (Pan181_31210).
